NAD de novo biosynthesis IV (anaerobic) in Candidatus Scatosoma pullistercoris
Subsystem of SRR22360832_bin.23 (ParkinsonLab/Chicken_microbiome), a genome-scale metabolic model of Candidatus Scatosoma pullistercoris. It holds 6 reactions and 3 genes.

reaction | equation | compartment | EC | gene rule | PMID
ATP:nicotinamide-nucleotide adenylyltransferase | Nicotinamide ribonucleotide + ATP <-> NAD + PPi | cytosol | 2.7.7.18 | - | -
glycerone phosphate:iminosuccinate alkyltransferase (cyclizing) | Iminoaspartate + Glycerone-phosphate -> 2 H2O + Phosphate + Quinolinate | cytosol | 2.5.1.72 | k141_177932_11259_10375 | -
Nicotinate-nucleotide:pyrophosphate phosphoribosyltransferase (carboxylating) | H+ + PRPP + Quinolinate -> PPi + CO2 + Nicotinate ribonucleotide | cytosol | 2.4.2.19 | k141_96110_9616_8807 | -
ATP:nicotinamide-nucleotide adenylyltransferase | ATP + Nicotinate ribonucleotide <-> PPi + Deamido-NAD | cytosol | 2.7.7.18 | - | -
deamido-NAD+:ammonia ligase (AMP-forming) | ATP + NH3 + Deamido-NAD -> NAD + AMP + 2 H+ + PPi | cytosol | 6.3.5.1 | k141_191144_3493_1658 | -
Deamido-NAD+:L-glutamine amido-ligase (AMP-forming) | H2O + ATP + Deamido-NAD + L-Glutamine -> NAD + AMP + 2 H+ + PPi + L-Glutamate | cytosol | 6.3.5.1 | k141_191144_3493_1658 | -